Pathway: Other glycan degradation - Chromobacterium haemolyticum
KEGG pathway chae00511
Organism: Chromobacterium haemolyticum (Prokaryotes > Bacteria > Betaproteobacteria > Chromobacterium)
Genes are placed on KEGG's reference pathway by orthology. The organism may not use every step.
Class: Metabolism > Glycan biosynthesis and metabolism

Genes
* CH06BL_13280: chitobiase [K12373; EC 3.2.1.52]
